Organism: Maridesulfovibrio salexigens DSM 2638. Proteins placed by automatic annotation (unreviewed entries).

Sub-pathway: sulfite from sulfate
Step 2 of 3: adenylyl-sulfate kinase (EC 2.7.1.25). Genes: cysC (Desal_3653, C6BTZ0)
  adenosine 5'-phosphosulfate + ATP = 3'-phosphoadenylyl sulfate + ADP + H(+) [RHEA:24152]

Pathway: hydrogen sulfide biosynthesis (sulfur metabolism) in Maridesulfovibrio salexigens DSM 2638.
